# Biosynthesis of vancomycin group antibiotics - Rugosibacter aromaticivorans
KEGG pathway rbu01055
Organism: Rugosibacter aromaticivorans (Prokaryotes > Bacteria > Betaproteobacteria > Rugosibacter)
Derived from the reference map by orthology, which does not show that the pathway is active here.
Class: Metabolism > Metabolism of terpenoids and polyketides

[Reactions]
- dTDP-glucose => dTDP-4-oxo-6-deoxy-D-glucose. dTDP-glucose <=> dTDP-4-oxo-6-deoxy-D-glucose + H2O (R06513, EC 4.2.1.46). Catalysed by dTDP-glucose 4,6-dehydratase: PG1C_09095.
- (S)-4-Hydroxymandelate => 4-Hydroxyphenylglyoxylate. (S)-4-Hydroxymandelate + Oxygen <=> 4-Hydroxyphenylglyoxylate + Hydrogen peroxide (R06633, EC 1.1.3.46). Catalysed by 4-hydroxymandelate oxidase: PG1C_09700.
